Organism: Desulfohalobium retbaense DSM 5692, genome GCF_000024325.1 (Thermodesulfobacteriota); 4 of 11 orthologous groups of one pathway present.

- SsnA, Cytosine deaminase (COG0402; EC 3.5.4.1): DRET_RS02395 (WP_015750937.1, 416 aa), DRET_RS11210 (WP_015752664.1, 392 aa)
- Upp, Uracil phosphoribosyltransferase (COG0035; EC 2.4.2.9): DRET_RS05000 (WP_015751439.1, 208 aa)
- PyrR, Uracil phosphoribosyltransferase (COG2065; EC 2.4.2.9): DRET_RS09380 (WP_015752302.1, 180 aa)
- NrdA, Ribonucleotide reductase alpha subunit (COG0209; EC 1.17.4.1): DRET_RS00035 (WP_012813857.1, 742 aa)
Not found in this genome: Cdd (COG0295), Udk (COG0572), DeoA (COG0213), NrdB (COG0208), Tdk (COG1435), Udp (COG2820), URH1 (COG1957)

Pathway or system: Pyrimidine salvage.
